Organism: Phyllostachys edulis

Inferred computationally, by protein orthology, from the curated rice pathway; names of forms and residue numbers follow that pathway's proteins.

Steps:

Step 1. Transcription of OsETR2
Outputs: Homologues of OsETR2
Location: nucleoplasm
Positive regulators: Homologues of OsERF1
Where:
  Homologues of OsETR2 = any of PH01005673G0050, PH01000021G0990, PH01002422G0030, PH01000140G1330
  Homologues of OsERF1 = any of PH01007432G0010, PH01000018G0790, PH01000343G0330

Genes (7): PH01000018G0790, PH01000021G0990, PH01000140G1330, PH01000343G0330, PH01002422G0030, PH01005673G0050, PH01007432G0010

Name of the pathway: Ethylene mediated signaling
Plant Reactome R-PED-5225756; GO: ethylene-activated signaling pathway (GO:0009873)

Part of: Ethylene biosynthesis and signaling